# Oxidative phosphorylation - Clostridium perfringens ATCC 13124
KEGG pathway cpf00190
Organism: Clostridium perfringens ATCC 13124 (Prokaryotes > Bacteria > Clostridia > Clostridium)
Projected from a reference pathway through KEGG orthologs, so not all of it need apply to this organism.
Class: Metabolism > Energy metabolism

## Genes
- atpA (CPF_2454): ATP synthase F1, alpha subunit [K02111; EC 7.1.2.2, 7.2.2.1]
- atpD (CPF_2452): ATP synthase F1, beta subunit [K02112; EC 7.1.2.2, 7.2.2.1]
- atpG (CPF_2453): ATP synthase F1, gamma subunit [K02115]
- atpH (CPF_2455): ATP synthase F1, delta subunit [K02113]
- atpC (CPF_2451): ATP synthase F1, epsilon subunit [K02114]
- atpB (CPF_2458): ATP synthase F0, [K02108]
- atpF (CPF_2456): ATP synthase F0, [K02109]
- atpE (CPF_2457): ATP synthase F0, [K02110]

## Compounds on the reference map, across all species
H2O; ATP; NAD+; NADH; Oxygen; ADP; Orthophosphate; Diphosphate; Succinate; H+; Fumarate; Triphosphate

## Modules complete in this genome
- F-type ATPase, prokaryotes and chloroplasts (M00157)
- V/A-type ATPase, prokaryotes (M00159)
